MapMan bin: RNA processing > RNA 3'-end polyadenylation > Cleavage and Polyadenylation Specificity Factor (CPSF) complex > Ssu72 phosphatase component
Species: Chondrus crispus
Database: MapMan bin assignment (Mercator4 X4, Ensembl Plants 39)
Identifier: 16.2.3.10
Parent bin: RNA processing > RNA 3'-end polyadenylation > Cleavage and Polyadenylation Specificity Factor (CPSF) complex

Genes assigned to this bin (1):
- CHC_T00004176001 (hypothetical protein)
